Pathway: Fructose and mannose metabolism - Vibrio neocaledonicus
KEGG pathway vnl00051
Organism: Vibrio neocaledonicus (Prokaryotes > Bacteria > other Gammaproteobacteria > Vibrio)
The steps and any description are KEGG's general ones. This genome's genes are matched to them by orthology.
Only part of this genome's gene assignments is listed here.
Class: Metabolism > Carbohydrate metabolism

GDP-Man biosynthesis, Fru-6P => GDP-Man (module M01000, partly present)
Step 1: D-Fructose 6-phosphate <=> D-Mannose 6-phosphate. D-Mannose 6-phosphate <=> D-Fructose 6-phosphate (R00772, EC 5.3.1.8). Catalysed by mannose-6-phosphate isomerase: manA (D3H41_18015).
Step 2: D-Mannose 6-phosphate <=> D-Mannose 1-phosphate (R01818, EC 5.4.2.8). Catalysed by phosphomannomutase: D3H41_24945.
Step 3: D-Mannose 1-phosphate => GDP-mannose. Reaction R00885.

Further reactions
- D-Fructose => D-Fructose 6-phosphate. ATP + D-Fructose <=> ADP + D-Fructose 6-phosphate (R00760, EC 2.7.1.4). Catalysed by fructokinase: D3H41_20590.
- D-Fructose 6-phosphate => D-Fructose 1,6-bisphosphate. ATP + D-Fructose 6-phosphate <=> ADP + D-Fructose 1,6-bisphosphate (R00756, EC 2.7.1.11). Catalysed by 6-phosphofructokinase 1: D3H41_15500.
- D-Fructose 1,6-bisphosphate => D-Fructose 6-phosphate. D-Fructose 1,6-bisphosphate + H2O <=> D-Fructose 6-phosphate + Orthophosphate (R00762, EC 3.1.3.11). Catalysed by fructose-1,6-bisphosphatase II: glpX (D3H41_01220); fructose-1,6-bisphosphatase I: D3H41_01545.
- D-Fructose 1,6-bisphosphate <=> D-Glyceraldehyde 3-phosphate. D-Fructose 1,6-bisphosphate <=> Glycerone phosphate + D-Glyceraldehyde 3-phosphate (R01068, EC 4.1.2.13). Catalysed by fructose-bisphosphate aldolase, class II: D3H41_14060.
- D-Glyceraldehyde 3-phosphate <=> Glycerone phosphate (R01015, EC 5.3.1.1). Catalysed by triosephosphate isomerase (TIM): D3H41_01190.
- D-Fructose 1-phosphate <=> Glycerone phosphate + D-Glyceraldehyde (R02568, EC 4.1.2.13). Catalysed by fructose-bisphosphate aldolase, class II: D3H41_14060.
- D-Fructose 1-phosphate => D-Fructose 1,6-bisphosphate. ATP + D-Fructose 1-phosphate <=> ADP + D-Fructose 1,6-bisphosphate (R13203, EC 2.7.1.56). Catalysed by 1-phosphofructokinase: pfkB (D3H41_18685).
- D-Fructose => D-Fructose 1-phosphate. Protein N(pi)-phospho-L-histidine + D-Fructose <=> Protein histidine + D-Fructose 1-phosphate (R03232, EC 2.7.1.202). Catalysed by fructose PTS system EIIBC or EIIC component: D3H41_18690.
- D-Mannitol 1-phosphate <=> D-Fructose 6-phosphate. D-Mannitol 1-phosphate + NAD+ <=> D-Fructose 6-phosphate + NADH + H+ (R00758, EC 1.1.1.17). Catalysed by mannitol-1-phosphate 5-dehydrogenase: D3H41_01820.
- D-Mannitol 1-phosphate <=> Mannitol. D-Mannitol 1-phosphate + H2O <=> Mannitol + Orthophosphate (R02167, EC 3.1.3.22). Catalysed by mannitol-1-/sugar-/sorbitol-6-/2-deoxyglucose-6-phosphatase: hxpB (D3H41_19590).
- Mannitol => D-Mannitol 1-phosphate. Protein N(pi)-phospho-L-histidine + Mannitol <=> Protein histidine + D-Mannitol 1-phosphate (R02704, EC 2.7.1.197). Catalysed by mannitol PTS system EIICBA or EIICB component: D3H41_01825.
